One subsystem of EMBL GEMs Alkalimonas amylolytica CGMCC 1 3430, a genome-scale metabolic model of Alkalimonas amylolytica CGMCC 1 3430: 7 reactions and 9 genes.
The model file names no subsystems; reactions are grouped by the subsystem or pathway that their identifiers have in BiGG, VMH, KEGG or MetaCyc, so a group may be only a fragment of its pathway.

1. Phosphoglycerate dehydrogenase, EC 1.1.1.95
   3-Phospho-D-glycerate + Nicotinamide adenine dinucleotide -> 3-Phosphohydroxypyruvate + H+ + Nicotinamide adenine dinucleotide - reduced  (cytosol)
   Genes: WP_091344170.1

2. Phosphoserine transaminase, EC 2.6.1.52
   3-Phosphohydroxypyruvate + L-Glutamate -> 2-Oxoglutarate + O-Phospho-L-serine  (cytosol)
   Genes: WP_091345037.1

3. Phosphoserine phosphatase (L-serine), EC 3.1.3.3
   H2O + O-Phospho-L-serine -> Phosphate + L-Serine  (cytosol)
   Genes: WP_091344100.1 or WP_091345464.1

4. Glycine hydroxymethyltransferase, reversible, EC 2.1.2.1
   L-Serine + 5,6,7,8-Tetrahydrofolate <-> Glycine + H2O + 5,10-Methylenetetrahydrofolate  (cytosol)
   Genes: WP_091344419.1

5. Glycine C-acetyltransferase, EC 2.3.1.37
   Acetyl-CoA + Glycine <-> L-2-Amino-3-oxobutanoate + Coenzyme A  (cytosol)
   Genes: WP_091339087.1

6. L-serine deaminase, EC 4.3.1.19
   L-Serine -> Ammonium + Pyruvate  (cytosol)
   Genes: WP_091340949.1 or WP_091342911.1

7. L-threonine dehydrogenase, EC 1.1.1.103
   Nicotinamide adenine dinucleotide + L-Threonine -> L-2-Amino-3-oxobutanoate + H+ + Nicotinamide adenine dinucleotide - reduced  (cytosol)
   Genes: WP_091339084.1

Subsystem: Glycine and Serine Metabolism